Cornified envelope formation - Fulmarus glacialis (Northern fulmar)
KEGG pathway fga04382
Organism: Fulmarus glacialis (Northern fulmar) (Eukaryotes > Animals > Birds > other Neoaves)
Projected from a reference pathway through KEGG orthologs, so not all of it need apply to this organism.
Class: Organismal Systems > Development and regeneration

Interactions and regulation (reference wiring, genes placed by orthology):
* Ultra-long-chain omega-hydroxy fatty acid binds the complex of KRT80 group (KRT80, 104075692 [KRT2], 104075693 [KRT2], 104075694 [KRT2], 104075695 [KRT2], 104075696 [KRT2], 104078074 [KRT2], 104078075 [KRT2], 104078077 [KRT2], 104078078 [KRT2], 104078079 [KRT2], 104078080 [KRT2], 104083897 [KRT2]) + 104079519 [DSG2]/104074778 [DSG4].

Genes:
* PKP1 (104080085): plakophilin-1 [K10387]
* PKP2 (104076472): plakophilin-2 [K12642]
* PKP3 (104076894): plakophilin-3 [K28841]
* 104070996: claudin-16-like [K06087]
* CLDN20 (104073600): claudin-20 [K06087]
* 104073856: claudin-1-like [K06087]
* 104074323: claudin-4-like [K06087]
* CLDN18 (104076514): claudin-18 isoform X1 [K06087]
* CLDN34 (104077340): claudin-3 [K06087]
* CLDN10 (104077408): claudin-10 [K06087]
* 104078230: claudin-8-like [K06087]
* 104078231: claudin-8-like [K06087]
* CLDN14 (104078873): claudin-14 [K06087]
* CLDN16 (104079771): claudin-16 [K06087]
* CLDN2 (104082489): claudin-2 [K06087]
* CLDN23 (104082836): claudin-23 [K06087]
* 104083203: claudin-22-like [K06087]
* 104083210: claudin-22-like [K06087]
* 104083759: claudin-15-like [K06087]
* CLDN12 (104083827): claudin-12 [K06087]
* TJP1 (104081301): tight junction protein ZO-1 isoform X1 [K05701]
* 104079519: LOW QUALITY PROTEIN: desmoglein-2-like [K07597]
* 104074778: desmoglein-1-like [K07599]
* DSP (104069403): desmoplakin [K10381]
* 104075692: keratin, type II cytoskeletal 4-like [K07605]
* 104075693: keratin, type II cytoskeletal 4-like [K07605]
* 104075694: keratin, type II cytoskeletal 6B-like [K07605]
* 104075695: keratin, type II cytoskeletal 5-like [K07605]
* 104075696: keratin, type II cytoskeletal 6A-like [K07605]
* KRT80 (104078073): keratin, type II cytoskeletal 80 [K07605]
* 104078074: keratin, type II cytoskeletal cochleal [K07605]
* 104078075: LOW QUALITY PROTEIN: keratin, type II cytoskeletal 6A-like [K07605]
* 104078077: keratin, type II cuticular Hb4-like [K07605]
* 104078078: LOW QUALITY PROTEIN: keratin, type II cytoskeletal cochleal-like [K07605]
* 104078079: keratin, type II cytoskeletal cochleal-like [K07605]
* 104078080: keratin, type II cytoskeletal 5-like [K07605]
* 104083897: keratin, type II cytoskeletal 4-like [K07605]
* 104069668: keratin, type I cytoskeletal 15-like [K07604]
* 104070264: keratin, type I cytoskeletal 42-like [K07604]
* 104071432: keratin, type I cytoskeletal 19 [K07604]
* 104071502: keratin, type I cytoskeletal 19-like [K07604]
* 104071587: keratin, type I cytoskeletal 12-like isoform X1 [K07604]
* KRT20 (104071649): keratin, type I cytoskeletal 20 isoform X1 [K07604]
* KRT23 (104073562): keratin, type I cytoskeletal 23 [K07604]
* 104077730: keratin, type I cytoskeletal 19-like [K07604]
* 104078262: keratin, type I cytoskeletal 14-like [K07604]
* 104078263: keratin, type I cytoskeletal 13-like [K07604]
* 104073635: LOW QUALITY PROTEIN: dystonin-like [K10382]
* COL17A1 (104082681): collagen alpha-1(XVII) chain [K07603]
* ITGA6 (104070118): integrin alpha-6 [K06485]
* ITGB4 (104081557): LOW QUALITY PROTEIN: integrin beta-4 [K06525]
* LAMA5 (104078026): LOW QUALITY PROTEIN: laminin subunit alpha-5 [K06240]
* LAMA3 (104082044): laminin subunit alpha-3 [K06240]
* COL4A6 (104076446): LOW QUALITY PROTEIN: collagen alpha-6(IV) chain [K06237]
* 104077739: collagen alpha-4(IV) chain-like [K06237]
* COL4A2 (104079745): collagen alpha-2(IV) chain [K06237]
* COL4A5 (104081893): collagen alpha-5(IV) chain [K06237]
* COL4A1 (104084140): collagen alpha-1(IV) chain [K06237]
* EVPL (104078481): envoplakin [K10383]
* PPL (104081869): periplakin [K10386]
* KAZN (104075264): kazrin [K28344]
* 104080671: protein-glutamine gamma-glutamyltransferase 5-like [K05622; EC 2.3.2.13]
* 104077417: trichohyalin-like [K18626]
* TGM3 (104075845): protein-glutamine gamma-glutamyltransferase E [K05620; EC 2.3.2.13]
* 104082417: protein S100-A4-like [K23761]
* 104082418: protein S100-A4-like [K23761]
* 104077665: protein S100-A9-like [K21128]
* 104077666: protein MRP-126-like [K21128]
* ELOVL1 (104071593): elongation of very long chain fatty acids protein 1 isoform X1 [K10247; EC 2.3.1.199]
* ELOVL4 (104081646): elongation of very long chain fatty acids protein 4 [K10249; EC 2.3.1.199]
* 104082606: elongation of very long chain fatty acids protein 4-like [K10249; EC 2.3.1.199]
* SLC27A1 (104078278): LOW QUALITY PROTEIN: long-chain fatty acid transport protein 1 [K08745; EC 6.2.1.-]
* SLC27A4 (104079198): LOW QUALITY PROTEIN: long-chain fatty acid transport protein 4 [K08745; EC 6.2.1.-]
* SPTLC1 (104070153): serine palmitoyltransferase 1 [K00654; EC 2.3.1.50]
* 104074093: serine palmitoyltransferase 3-like [K00654; EC 2.3.1.50]
* 104079326: serine palmitoyltransferase 3-like [K00654; EC 2.3.1.50]
* 104079807: LOW QUALITY PROTEIN: serine palmitoyltransferase 2-like [K00654; EC 2.3.1.50]
* KDSR (104071244): 3-ketodihydrosphingosine reductase [K04708; EC 1.1.1.102]
* CERS3 (104079146): LOW QUALITY PROTEIN: ceramide synthase 3 [K24622; EC 2.3.1.297, 2.3.1.298]
* 104072992: patatin-like phospholipase domain-containing protein 1 [K16813; EC 2.3.1.296]
* ABHD5 (104070965): 1-acylglycerol-3-phosphate O-acyltransferase ABHD5 [K13699; EC 2.3.1.51]
* UGCG (104069821): ceramide glucosyltransferase [K00720; EC 2.4.1.80]
* ABCA12 (104080685): ATP-binding cassette sub-family A member 12 [K05646]
* TMEM79 (104079909): LOW QUALITY PROTEIN: transmembrane protein 79 [K28333]
* GBA2 (104082105): non-lysosomal glucosylceramidase [K17108; EC 3.2.1.45]
* 104075028: serine/threonine-protein phosphatase 2A catalytic subunit beta isoform [K04382; EC 3.1.3.16]
* 104076874: serine/threonine-protein phosphatase 2A catalytic subunit alpha isoform-like [K04382; EC 3.1.3.16]
* 104071329: serine/threonine-protein phosphatase 2A 55 kDa regulatory subunit B alpha isoform [K04354]
* 104076762: serine/threonine-protein phosphatase 2A 55 kDa regulatory subunit B beta isoform [K04354]
* 104084094: serine/threonine-protein phosphatase 2A 55 kDa regulatory subunit B delta isoform [K04354]
* 104078348: serine/threonine-protein phosphatase 2A regulatory subunit B'' subunit alpha-like [K11583]
* PPP2R3C (104078757): serine/threonine-protein phosphatase 2A regulatory subunit B'' subunit gamma [K11583]
* PPP2R5D (104069272): serine/threonine-protein phosphatase 2A 56 kDa regulatory subunit delta isoform [K11584]
* 104070326: LOW QUALITY PROTEIN: serine/threonine-protein phosphatase 2A 56 kDa regulatory subunit gamma isoform-like [K11584]
* PPP2R5E (104079072): serine/threonine-protein phosphatase 2A 56 kDa regulatory subunit epsilon isoform [K11584]
* PPP2R5A (104079977): serine/threonine-protein phosphatase 2A 56 kDa regulatory subunit alpha isoform [K11584]
* ST14 (104081404): suppressor of tumorigenicity 14 protein [K08670; EC 3.4.21.109]
* 104081855: protein-arginine deiminase type-1-like [K01481; EC 3.5.3.15]
* PADI2 (104081864): protein-arginine deiminase type-2 [K01481; EC 3.5.3.15]
* 104074592: LOW QUALITY PROTEIN: calpain-1 catalytic subunit-like [K01367; EC 3.4.22.52]
* BLMH (104072732): bleomycin hydrolase [K01372; EC 3.4.22.40]
* HAL (104082095): histidine ammonia-lyase [K01745; EC 4.3.1.3]
